Organism: Mus musculus (translated from human by orthology)
Evidence: text mining, prediction, high-throughput screens or automatic expansion of pathway diagrams; not curated as such by hand

Text-mined or predicted regulation:
Transcription factors without a cited paper, each regulates transcription of [this gene product]: Ctcf, Esr1, Ets1, Foxa1, Gata3, Sox2, Stat1, Tfap2c [PAZAR, DoRothEA confidence D]

Target: Steep1
Identifier: Q8VDP2
Protein name: STING ER exit protein